Lipopolysaccharide biosynthesis in Pseudooceanicola marinus

Class: Bacterial outer membrane biogenesis. Proteins placed by automatic annotation (unreviewed entries).

Member: 3-deoxy-8-phosphooctulonate synthase (EC 2.5.1.55). Genes: kdsA (PSM7751_04161, A0A1X7AB35)
  D-arabinose 5-phosphate + phosphoenolpyruvate + H2O = 3-deoxy-alpha-D-manno-2-octulosonate-8-phosphate + phosphate [RHEA:14053]
